# Folate transport and metabolism - Ornithodoros turicata (relapsing fever tick)
KEGG pathway oti04981
Organism: Ornithodoros turicata (relapsing fever tick) (Eukaryotes > Animals > other Arthropods > Chelicerates)
Genes are placed on KEGG's reference pathway by orthology. The organism may not use every step.
Only part of this genome's gene assignments is listed here.
Class: Organismal Systems > Digestive system

Genes
- 135388817: betaine-homocysteine S-methyltransferase [K00544; EC 2.1.1.5]
- 135388675: homocysteine S-methyltransferase [K00547; EC 2.1.1.10]
- 135390946: ATP-binding cassette, subfamily C (CFTR/MRP), member 1 [K05665; EC 7.6.2.3]
- 135366705: ATP-binding cassette, subfamily C (CFTR/MRP), member 4 [K05673]
- E23 (135369976): uncharacterized protein LOC135369976 isoform X1 [K05681]
